ERG28: predicted functional interactions
Reactome functional interaction network. Organism: Homo sapiens.

ERG28 has a predicted functional interaction (classifier score) with MSMO1 (0.90).